Regulon: BnaCnng27630D targets
Species: Brassica napus
Database: PlantRegMap
Method: promoter motif matches that lie in conserved elements or pass the FunTFBS conservation filter

Targets with a functional binding site (FunTFBS) (104):
BnaA05g04780D BnaC05g35810D BnaAnng06390D BnaA09g38520D BnaC01g18220D BnaC01g03710D BnaA01g27360D BnaA09g22120D BnaC04g29900D BnaA09g09460D BnaC08g24820D BnaC05g25280D BnaA09g20000D BnaA01g13430D BnaA08g10700D BNAC05G51340D BnaC03g08250D BnaA10g07720D BnaC02g32750D BnaC03g61450D BnaA10g03600D BnaC03g25770D BnaA07g07820D BnaC04g55880D BnaA07g25220D
BnaC04g50580D BnaC09g07390D BnaC05g19610D BnaC06g36730D BnaA07g38210D BnaAnng22130D BnaA08g13170D BnaA06g23220D BnaA01g07960D BnaC03g72320D BnaC09g09240D BnaC04g04390D BnaC05g41500D BnaC06g24960D BnaC09g45410D BnaA04g16870D BnaC01g13170D BnaC01g03680D BnaC02g17490D BnaC03g40480D BnaA01g14030D BnaA03g06440D BnaC06g07530D BnaC09g36790D BnaA05g29320D
BnaC03g58470D BnaA01g21650D BnaA09g39090D BnaCnng66690D BnaC03g18490D BnaAnng04560D BnaC09g47970D BnaC03g17630D BnaA05g14680D BnaA01g12510D BnaC03g19140D BnaC06g29150D BnaC07g39200D BnaA04g02540D BnaC09g05820D BnaA08g11750D BnaCnng27240D BnaC04g56380D BnaC02g10890D BnaC02g17340D BnaC05g03520D BnaA05g01850D BnaA08g28710D BnaA09g15810D BnaA03g40430D
BnaC02g01950D BnaC03g61780D BnaA08g02740D BnaC07g31020D BnaC08g44750D BnaCnng60680D BnaA05g25780D BnaC01g15760D BnaA03g10160D BnaCnng54470D BnaA03g25490D BnaA09g55440D BnaC04g51380D BnaC01g04330D BnaA09g02510D BnaA08g28700D BnaA02g14160D BnaC04g07940D BnaC01g09540D BnaCnng13600D BnaC03g64330D BNAC09G45680D BnaA03g17500D BnaC02g10880D BnaAnng34460D
BnaC07g28950D BnaC06g20340D BnaC05g12700D BnaC07g43530D
